Coenzyme metabolism > S-adenosyl methionine (SAM) cycle > S-adenosyl homocysteine hydrolase (SAHH)
Physcomitrium patens, MapMan bin assignment (MapMan store resource 542)

Identifier: 7.3.2
Parent bin: Coenzyme metabolism > S-adenosyl methionine (SAM) cycle

Genes assigned to this bin (4):
- pp3c19_13650v3.1
- pp3c19_13710v3.1
- pp3c19_13810v3.1
- pp3c19_14590v3.1
